Glycerophospholipid metabolism in Pantoea alhagi LTYR 11Z (part 2 of 2)
Subsystem of EMBL GEMs Pantoea alhagi LTYR 11Z, a genome-scale metabolic model of Pantoea alhagi LTYR 11Z. It holds 224 reactions and 26 genes.
The model file names no subsystems; reactions are grouped by the subsystem or pathway that their identifiers have in BiGG, VMH, KEGG or MetaCyc, so a group may be only a fragment of its pathway.

reaction | equation | compartment | EC | gene rule | PMID
LPLIPAL2A161: Lysophospholipase L2 (2-acylglycerophosphotidate, n-C16:1) | 2-hexadec-9-enoyl-sn-glycerol 3-phosphate + H2O => Glycerol 3-phosphate + 2 H+ + Hexadecenoate (n-C16:1) | cytosol | - | WP_085069489.1 | -
LPLIPAL2A180: Lysophospholipase L2 (2-acylglycerophosphotidate, n-C18:0) | 2-octadecanoyl-sn-glycerol 3-phosphate + H2O => Glycerol 3-phosphate + 2 H+ + Octadecanoate (n-C18:0) | cytosol | 3.1.1.5 | WP_085069489.1 | -
LPLIPAL2A181: Lysophospholipase L2 (2-acylglycerophosphotidate, n-C18:1) | 2-octadec-11-enoyl-sn-glycerol 3-phosphate + H2O => Glycerol 3-phosphate + 2 H+ + Octadecenoate (n-C18:1) | cytosol | - | WP_085069489.1 | -
LPLIPAL2E120: Lysophospholipase L2 (2-acylglycerophosphoethanolamine, n-C12:0) | 2-Acyl-sn-glycero-3-phosphoethanolamine (n-C12:0) + H2O => Dodecanoate (n-C12:0) + Sn-Glycero-3-phosphoethanolamine + H+ | cytosol | - | WP_085069489.1 | -
GPDDA2: Glycerophosphodiester phosphodiesterase (Glycerophosphoethanolamine) | Sn-Glycero-3-phosphoethanolamine + H2O => Ethanolamine + Glycerol 3-phosphate + H+ | cytosol | 3.1.4.46 | WP_085068647.1 or WP_085069493.1 | -
LPLIPAL2E140: Lysophospholipase L2 (2-acylglycerophosphoethanolamine, n-C14:0) | 2-Acyl-sn-glycero-3-phosphoethanolamine (n-C14:0) + H2O => Sn-Glycero-3-phosphoethanolamine + H+ + Tetradecanoate (n-C14:0) | cytosol | - | WP_085069489.1 | -
LPLIPAL2E141: Lysophospholipase L2 (2-acylglycerophosphoethanolamine, n-C14:1) | 2-Acyl-sn-glycero-3-phosphoethanolamine (n-C14:1) + H2O => Sn-Glycero-3-phosphoethanolamine + H+ + Tetradecenoate (n-C14:1) | cytosol | - | WP_085069489.1 | -
LPLIPAL2E160: Lysophospholipase L2 (2-acylglycerophosphoethanolamine, n-C16:0) | 2-Acyl-sn-glycero-3-phosphoethanolamine (n-C16:0) + H2O => Sn-Glycero-3-phosphoethanolamine + H+ + Hexadecanoate (n-C16:0) | cytosol | 3.1.1.5 | WP_085069489.1 | -
LPLIPAL2E161: Lysophospholipase L2 (2-acylglycerophosphoethanolamine, n-C16:1) | 2-Acyl-sn-glycero-3-phosphoethanolamine (n-C16:1) + H2O => Sn-Glycero-3-phosphoethanolamine + H+ + Hexadecenoate (n-C16:1) | cytosol | - | WP_085069489.1 | -
LPLIPAL2E180: Lysophospholipase L2 (2-acylglycerophosphoethanolamine, n-C18:0) | 2-Acyl-sn-glycero-3-phosphoethanolamine (n-C18:0) + H2O => Sn-Glycero-3-phosphoethanolamine + H+ + Octadecanoate (n-C18:0) | cytosol | 3.1.1.5 | WP_085069489.1 | -
LPLIPAL2E181: Lysophospholipase L2 (2-acylglycerophosphoethanolamine, n-C18:1) | 2-Acyl-sn-glycero-3-phosphoethanolamine (n-C18:1) + H2O => Sn-Glycero-3-phosphoethanolamine + H+ + Octadecenoate (n-C18:1) | cytosol | - | WP_085069489.1 | -
LPLIPAL2G120: Lysophospholipase L2 (2-acylglycerophosphoglycerol, n-C12:0) | 2-Acyl-sn-glycero-3-phosphoglycerol (n-C12:0) + H2O => Dodecanoate (n-C12:0) + Glycerophosphoglycerol + H+ | cytosol | - | WP_085069489.1 | -
GPDDA4: Glycerophosphodiester phosphodiesterase (Glycerophosphoglycerol) | Glycerophosphoglycerol + H2O => Glycerol + Glycerol 3-phosphate + H+ | cytosol | 3.1.4.46 | WP_085068647.1 or WP_085069493.1 | -
LPLIPAL2G140: Lysophospholipase L2 (2-acylglycerophosphoglycerol, n-C14:0) | 2-Acyl-sn-glycero-3-phosphoglycerol (n-C14:0) + H2O => Glycerophosphoglycerol + H+ + Tetradecanoate (n-C14:0) | cytosol | - | WP_085069489.1 | -
LPLIPAL2G141: Lysophospholipase L2 (2-acylglycerophosphoglycerol, n-C14:1) | 2-Acyl-sn-glycero-3-phosphoglycerol (n-C14:1) + H2O => Glycerophosphoglycerol + H+ + Tetradecenoate (n-C14:1) | cytosol | - | WP_085069489.1 | -
LPLIPAL2G160: Lysophospholipase L2 (2-acylglycerophosphoglycerol, n-C16:0) | 2-Acyl-sn-glycero-3-phosphoglycerol (n-C16:0) + H2O => Glycerophosphoglycerol + H+ + Hexadecanoate (n-C16:0) | cytosol | - | WP_085069489.1 | -
LPLIPAL2G161: Lysophospholipase L2 (2-acylglycerophosphoglycerol, n-C16:1) | 2-Acyl-sn-glycero-3-phosphoglycerol (n-C16:1) + H2O => Glycerophosphoglycerol + H+ + Hexadecenoate (n-C16:1) | cytosol | - | WP_085069489.1 | -
LPLIPAL2G180: Lysophospholipase L2 (2-acylglycerophosphoglycerol, n-C18:0) | 2-Acyl-sn-glycero-3-phosphoglycerol (n-C18:0) + H2O => Glycerophosphoglycerol + H+ + Octadecanoate (n-C18:0) | cytosol | - | WP_085069489.1 | -
LPLIPAL2G181: Lysophospholipase L2 (2-acylglycerophosphoglycerol, n-C18:1) | 2-Acyl-sn-glycero-3-phosphoglycerol (n-C18:1) + H2O => Glycerophosphoglycerol + H+ + Octadecenoate (n-C18:1) | cytosol | - | WP_085069489.1 | -
PGPP120pp: Phosphatidylglycerol phosphate phosphatase (periplasm, n-C14:0) | H2O + Phosphatidylglycerophosphate (didodecanoyl, n-C12:0) => Phosphatidylglycerol (didodecanoyl, n-C12:0) + Phosphate | periplasm | 3.1.3.27 | WP_085067730.1 or WP_085071609.1 | -
CLPNS120pp: Cardiolipin synthase (periplasmic, n-C12:0) | 2 Phosphatidylglycerol (didodecanoyl, n-C12:0) <=> Cardiolipin (tetradodecanoyl, n-C12:0) + Glycerol | periplasm | - | WP_085067528.1 or WP_085071583.1 or WP_085072147.1 | -
CLPNH120pp: Cardiolipin hydrolase (periplasm, n-C12:0) | Cardiolipin (tetradodecanoyl, n-C12:0) + H2O => H+ + 1,2-didodecanoyl-sn-glycerol 3-phosphate + Phosphatidylglycerol (didodecanoyl, n-C12:0) | periplasm | - | - | -
PLIPA1A120pp: Phospholipase A1 (phosphatidate, n-C12:0) (periplasm) | H2O + 1,2-didodecanoyl-sn-glycerol 3-phosphate => 2-dodecanoyl-sn-glycerol 3-phosphate + Dodecanoate (n-C12:0) | periplasm | 3.1.1.32 | WP_085069481.1 | -
PLIPA2A120pp: Phospholipase A2 (phosphatidate, n-C12:0) (periplasm) | H2O + 1,2-didodecanoyl-sn-glycerol 3-phosphate => 1-dodecanoyl-sn-glycerol 3-phosphate + Dodecanoate (n-C12:0) + H+ | periplasm | 3.1.1.4 | WP_085069481.1 | -
LPLIPAL1A120pp: Lysophospholipase L1 (2-acylglycerophosphotidate, n-C12:0) (periplasm) | 1-dodecanoyl-sn-glycerol 3-phosphate + H2O => Dodecanoate (n-C12:0) + Glycerol 3-phosphate + H+ | periplasm | 3.1.1.5 | WP_085072208.1 | -
PLIPA1G120pp: Phospholipase A1 (phosphatidylglycerol, n-C12:0) (periplasm) | H2O + Phosphatidylglycerol (didodecanoyl, n-C12:0) => 2-Acyl-sn-glycero-3-phosphoglycerol (n-C12:0) + Dodecanoate (n-C12:0) + H+ | periplasm | - | WP_085069481.1 | -
PLIPA2G120pp: Phospholipase A2 (phosphatidylglycerol, n-C12:0) (periplasm) | H2O + Phosphatidylglycerol (didodecanoyl, n-C12:0) => 1-Acyl-sn-glycero-3-phosphoglycerol (n-C12:0) + Dodecanoate (n-C12:0) + H+ | periplasm | - | WP_085069481.1 | -
LPLIPAL1G120pp: Lysophospholipase L1 (2-acylglycerophosphoglycerol, n-C12:0) (periplasm) | 1-Acyl-sn-glycero-3-phosphoglycerol (n-C12:0) + H2O => Dodecanoate (n-C12:0) + Glycerophosphoglycerol + H+ | periplasm | - | WP_085072208.1 | -
GPDDA4pp: Glycerophosphodiester phosphodiesterase (Glycerophosphoglycerol) | Glycerophosphoglycerol + H2O => Glycerol + Glycerol 3-phosphate + H+ | periplasm | 3.1.4.46 | WP_085069493.1 | -
CLPNS140pp: Cardiolipin synthase (periplasmic, n-C14:0) | 2 Phosphatidylglycerol (ditetradecanoyl, n-C14:0) <=> Cardiolipin (tetratetradecanoyl, n-C14:0) + Glycerol | periplasm | - | WP_085067528.1 or WP_085071583.1 or WP_085072147.1 | -
CLPNH140pp: Cardiolipin hydrolase (periplasm, n-C14:0) | Cardiolipin (tetratetradecanoyl, n-C14:0) + H2O => H+ + 1,2-ditetradecanoyl-sn-glycerol 3-phosphate + Phosphatidylglycerol (ditetradecanoyl, n-C14:0) | periplasm | - | - | -
PLIPA1A140pp: Phospholipase A1 (phosphatidate, n-C14:0) (periplasm) | H2O + 1,2-ditetradecanoyl-sn-glycerol 3-phosphate => 2-tetradecanoyl-sn-glycerol 3-phosphate + Tetradecanoate (n-C14:0) | periplasm | 3.1.1.32 | WP_085069481.1 | -
PLIPA2A140pp: Phospholipase A2 (phosphatidate, n-C14:0) (periplasm) | H2O + 1,2-ditetradecanoyl-sn-glycerol 3-phosphate => 1-tetradecanoyl-sn-glycerol 3-phosphate + H+ + Tetradecanoate (n-C14:0) | periplasm | 3.1.1.4 | WP_085069481.1 | -
LPLIPAL1A140pp: Lysophospholipase L1 (2-acylglycerophosphotidate, n-C14:0) (periplasm) | 1-tetradecanoyl-sn-glycerol 3-phosphate + H2O => Glycerol 3-phosphate + H+ + Tetradecanoate (n-C14:0) | periplasm | 3.1.1.5 | WP_085072208.1 | -
PLIPA1G140pp: Phospholipase A1 (phosphatidylglycerol, n-C14:0) (periplasm) | H2O + Phosphatidylglycerol (ditetradecanoyl, n-C14:0) => 2-Acyl-sn-glycero-3-phosphoglycerol (n-C14:0) + H+ + Tetradecanoate (n-C14:0) | periplasm | - | WP_085069481.1 | -
PLIPA2G140pp: Phospholipase A2 (phosphatidylglycerol, n-C14:0) (periplasm) | H2O + Phosphatidylglycerol (ditetradecanoyl, n-C14:0) => 1-Acyl-sn-glycero-3-phosphoglycerol (n-C14:0) + H+ + Tetradecanoate (n-C14:0) | periplasm | - | WP_085069481.1 | -
LPLIPAL1G140pp: Lysophospholipase L1 (2-acylglycerophosphoglycerol, n-C14:0) (periplasm) | 1-Acyl-sn-glycero-3-phosphoglycerol (n-C14:0) + H2O => Glycerophosphoglycerol + H+ + Tetradecanoate (n-C14:0) | periplasm | - | WP_085072208.1 | -
CLPNS141pp: Cardiolipin synthase (periplasmic, n-C14:1) | 2 Phosphatidylglycerol (ditetradec-7-enoyl, n-C14:1) <=> Cardiolipin (tetratetradec-7-enoyl, n-C14:1) + Glycerol | periplasm | - | WP_085067528.1 or WP_085071583.1 or WP_085072147.1 | -
CLPNH141pp: Cardiolipin hydrolase (periplasm, n-C14:1) | Cardiolipin (tetratetradec-7-enoyl, n-C14:1) + H2O => H+ + 1,2-ditetradec-7-enoyl-sn-glycerol 3-phosphate + Phosphatidylglycerol (ditetradec-7-enoyl, n-C14:1) | periplasm | - | - | -
PLIPA1A141pp: Phospholipase A1 (phosphatidate, n-C14:1) (periplasm) | H2O + 1,2-ditetradec-7-enoyl-sn-glycerol 3-phosphate => 2-tetradec-7-enoyl-sn-glycerol 3-phosphate + Tetradecenoate (n-C14:1) | periplasm | 3.1.1.32 | WP_085069481.1 | -
PLIPA2A141pp: Phospholipase A2 (phosphatidate, n-C14:1) (periplasm) | H2O + 1,2-ditetradec-7-enoyl-sn-glycerol 3-phosphate => 1-tetradec-7-enoyl-sn-glycerol 3-phosphate + H+ + Tetradecenoate (n-C14:1) | periplasm | 3.1.1.4 | WP_085069481.1 | -
LPLIPAL1A141pp: Lysophospholipase L1 (2-acylglycerophosphotidate, n-C14:1) (periplasm) | 1-tetradec-7-enoyl-sn-glycerol 3-phosphate + H2O => Glycerol 3-phosphate + H+ + Tetradecenoate (n-C14:1) | periplasm | 3.1.1.5 | WP_085072208.1 | -
PLIPA1G141pp: Phospholipase A1 (phosphatidylglycerol, n-C14:1) (periplasm) | H2O + Phosphatidylglycerol (ditetradec-7-enoyl, n-C14:1) => 2-Acyl-sn-glycero-3-phosphoglycerol (n-C14:1) + H+ + Tetradecenoate (n-C14:1) | periplasm | - | WP_085069481.1 | -
PLIPA2G141pp: Phospholipase A2 (phosphatidylglycerol, n-C14:1) (periplasm) | H2O + Phosphatidylglycerol (ditetradec-7-enoyl, n-C14:1) => 1-Acyl-sn-glycero-3-phosphoglycerol (n-C14:1) + H+ + Tetradecenoate (n-C14:1) | periplasm | - | WP_085069481.1 | -
LPLIPAL1G141pp: Lysophospholipase L1 (2-acylglycerophosphoglycerol, n-C14:1) (periplasm) | 1-Acyl-sn-glycero-3-phosphoglycerol (n-C14:1) + H2O => Glycerophosphoglycerol + H+ + Tetradecenoate (n-C14:1) | periplasm | - | WP_085072208.1 | -
CLPNS160pp: Cardiolipin synthase (periplasmic, n-C16:0) | 2 Phosphatidylglycerol (dihexadecanoyl, n-C16:0) <=> Cardiolipin (tetrahexadecanoyl, n-C16:0) + Glycerol | periplasm | - | WP_085067528.1 or WP_085071583.1 or WP_085072147.1 | -
CLPNH160pp: Cardiolipin hydrolase (periplasm, n-C16:0) | Cardiolipin (tetrahexadecanoyl, n-C16:0) + H2O => H+ + 1,2-dihexadecanoyl-sn-glycerol 3-phosphate + Phosphatidylglycerol (dihexadecanoyl, n-C16:0) | periplasm | - | - | -
PLIPA1A160pp: Phospholipase A1 (phosphatidate, n-C16:0) (periplasm) | H2O + 1,2-dihexadecanoyl-sn-glycerol 3-phosphate => 2-hexadecanoyl-sn-glycerol 3-phosphate + Hexadecanoate (n-C16:0) | periplasm | 3.1.1.32 | WP_085069481.1 | -
PLIPA2A160pp: Phospholipase A2 (phosphatidate, n-C16:0) (periplasm) | H2O + 1,2-dihexadecanoyl-sn-glycerol 3-phosphate => 1-hexadecanoyl-sn-glycerol 3-phosphate + H+ + Hexadecanoate (n-C16:0) | periplasm | 3.1.1.4 | WP_085069481.1 | -
LPLIPAL1A160pp: Lysophospholipase L1 (2-acylglycerophosphotidate, n-C16:0) (periplasm) | 1-hexadecanoyl-sn-glycerol 3-phosphate + H2O => Glycerol 3-phosphate + H+ + Hexadecanoate (n-C16:0) | periplasm | 3.1.1.5 | WP_085072208.1 | -
PLIPA1G160pp: Phospholipase A1 (phosphatidylglycerol, n-C16:0) (periplasm) | H2O + Phosphatidylglycerol (dihexadecanoyl, n-C16:0) => 2-Acyl-sn-glycero-3-phosphoglycerol (n-C16:0) + H+ + Hexadecanoate (n-C16:0) | periplasm | - | WP_085069481.1 | -
PLIPA2G160pp: Phospholipase A2 (phosphatidylglycerol, n-C16:0) (periplasm) | H2O + Phosphatidylglycerol (dihexadecanoyl, n-C16:0) => 1-Acyl-sn-glycero-3-phosphoglycerol (n-C16:0) + H+ + Hexadecanoate (n-C16:0) | periplasm | - | WP_085069481.1 | -
LPLIPAL1G160pp: Lysophospholipase L1 (2-acylglycerophosphoglycerol, n-C16:0) (periplasm) | 1-Acyl-sn-glycero-3-phosphoglycerol (n-C16:0) + H2O => Glycerophosphoglycerol + H+ + Hexadecanoate (n-C16:0) | periplasm | - | WP_085072208.1 | -
CLPNS161pp: Cardiolipin synthase (periplasmic, n-C16:1) | 2 Phosphatidylglycerol (dihexadec-9-enoyl, n-C16:1) <=> Cardiolipin (tetrahexadec-9-enoyl, n-C16:1) + Glycerol | periplasm | - | WP_085067528.1 or WP_085071583.1 or WP_085072147.1 | -
CLPNH161pp: Cardiolipin hydrolase (periplasm, n-C16:1) | Cardiolipin (tetrahexadec-9-enoyl, n-C16:1) + H2O => H+ + 1,2-dihexadec-9-enoyl-sn-glycerol 3-phosphate + Phosphatidylglycerol (dihexadec-9-enoyl, n-C16:1) | periplasm | - | - | -
PAPA161pp: Phosphatidate phosphatase (periplasmic, n-C16:1) | H2O + 1,2-dihexadec-9-enoyl-sn-glycerol 3-phosphate => 1,2-Diacyl-sn-glycerol (dihexadec-9-enoyl, n-C16:1) + Phosphate | periplasm | - | WP_085071609.1 | -
PLIPA1A161pp: Phospholipase A1 (phosphatidate, n-C16:1) (periplasm) | H2O + 1,2-dihexadec-9-enoyl-sn-glycerol 3-phosphate => 2-hexadec-9-enoyl-sn-glycerol 3-phosphate + Hexadecenoate (n-C16:1) | periplasm | - | WP_085069481.1 | -
PLIPA2A161pp: Phospholipase A2 (phosphatidate, n-C16:1) (periplasm) | H2O + 1,2-dihexadec-9-enoyl-sn-glycerol 3-phosphate => 1-hexadec-9-enoyl-sn-glycerol 3-phosphate + H+ + Hexadecenoate (n-C16:1) | periplasm | - | WP_085069481.1 | -
LPLIPAL1A161pp: Lysophospholipase L1 (2-acylglycerophosphotidate, n-C16:1) (periplasm) | 1-hexadec-9-enoyl-sn-glycerol 3-phosphate + H2O => Glycerol 3-phosphate + H+ + Hexadecenoate (n-C16:1) | periplasm | - | WP_085072208.1 | -
PLIPA1G161pp: Phospholipase A1 (phosphatidylglycerol, n-C16:1) (periplasm) | H2O + Phosphatidylglycerol (dihexadec-9-enoyl, n-C16:1) => 2-Acyl-sn-glycero-3-phosphoglycerol (n-C16:1) + H+ + Hexadecenoate (n-C16:1) | periplasm | - | WP_085069481.1 | -
PLIPA2G161pp: Phospholipase A2 (phosphatidylglycerol, n-C16:1) (periplasm) | H2O + Phosphatidylglycerol (dihexadec-9-enoyl, n-C16:1) => 1-Acyl-sn-glycero-3-phosphoglycerol (n-C16:1) + H+ + Hexadecenoate (n-C16:1) | periplasm | - | WP_085069481.1 | -
LPLIPAL1G161pp: Lysophospholipase L1 (2-acylglycerophosphoglycerol, n-C16:1) (periplasm) | 1-Acyl-sn-glycero-3-phosphoglycerol (n-C16:1) + H2O => Glycerophosphoglycerol + H+ + Hexadecenoate (n-C16:1) | periplasm | - | WP_085072208.1 | -
CLPNS180pp: Cardiolipin synthase (periplasmic, n-C18:0) | 2 Phosphatidylglycerol (dioctadecanoyl, n-C18:0) <=> Cardiolipin (tetraoctadecanoyl, n-C18:0) + Glycerol | periplasm | - | WP_085067528.1 or WP_085071583.1 or WP_085072147.1 | -
CLPNH180pp: Cardiolipin hydrolase (periplasm, n-C18:0) | Cardiolipin (tetraoctadecanoyl, n-C18:0) + H2O => H+ + 1,2-dioctadecanoyl-sn-glycerol 3-phosphate + Phosphatidylglycerol (dioctadecanoyl, n-C18:0) | periplasm | - | - | -
PLIPA1A180pp: Phospholipase A1 (phosphatidate, n-C18:0) (periplasm) | H2O + 1,2-dioctadecanoyl-sn-glycerol 3-phosphate => 2-octadecanoyl-sn-glycerol 3-phosphate + Octadecanoate (n-C18:0) | periplasm | 3.1.1.32 | WP_085069481.1 | -
PLIPA2A180pp: Phospholipase A2 (phosphatidate, n-C18:0) (periplasm) | H2O + 1,2-dioctadecanoyl-sn-glycerol 3-phosphate => 1-octadecanoyl-sn-glycerol 3-phosphate + H+ + Octadecanoate (n-C18:0) | periplasm | 3.1.1.4 | WP_085069481.1 | -
LPLIPAL1A180pp: Lysophospholipase L1 (2-acylglycerophosphotidate, n-C18:0) (periplasm) | 1-octadecanoyl-sn-glycerol 3-phosphate + H2O => Glycerol 3-phosphate + H+ + Octadecanoate (n-C18:0) | periplasm | 3.1.1.5 | WP_085072208.1 | -
PLIPA1G180pp: Phospholipase A1 (phosphatidylglycerol, n-C18:0) (periplasm) | H2O + Phosphatidylglycerol (dioctadecanoyl, n-C18:0) => 2-Acyl-sn-glycero-3-phosphoglycerol (n-C18:0) + H+ + Octadecanoate (n-C18:0) | periplasm | - | WP_085069481.1 | -
PLIPA2G180pp: Phospholipase A2 (phosphatidylglycerol, n-C18:0) (periplasm) | H2O + Phosphatidylglycerol (dioctadecanoyl, n-C18:0) => 1-Acyl-sn-glycero-3-phosphoglycerol (n-C18:0) + H+ + Octadecanoate (n-C18:0) | periplasm | - | WP_085069481.1 | -
LPLIPAL1G180pp: Lysophospholipase L1 (2-acylglycerophosphoglycerol, n-C18:0) (periplasm) | 1-Acyl-sn-glycero-3-phosphoglycerol (n-C18:0) + H2O => Glycerophosphoglycerol + H+ + Octadecanoate (n-C18:0) | periplasm | - | WP_085072208.1 | -
CLPNS181pp: Cardiolipin synthase (periplasmic, n-C18:1) | 2 Phosphatidylglycerol (dioctadec-11-enoyl, n-C18:1) <=> Cardiolipin (tetraoctadec-11-enoyl, n-C18:1) + Glycerol | periplasm | - | WP_085067528.1 or WP_085071583.1 or WP_085072147.1 | -
CLPNH181pp: Cardiolipin hydrolase (periplasm, n-C18:1) | Cardiolipin (tetraoctadec-11-enoyl, n-C18:1) + H2O => H+ + 1,2-dioctadec-11-enoyl-sn-glycerol 3-phosphate + Phosphatidylglycerol (dioctadec-11-enoyl, n-C18:1) | periplasm | - | - | -
PAPA181pp: Phosphatidate phosphatase (periplasmic, n-C18:1) | H2O + 1,2-dioctadec-11-enoyl-sn-glycerol 3-phosphate => 1,2-Diacyl-sn-glycerol (dioctadec-11-enoyl, n-C18:1) + Phosphate | periplasm | - | WP_085071609.1 | -
PLIPA1A181pp: Phospholipase A1 (phosphatidate, n-C18:1) (periplasm) | H2O + 1,2-dioctadec-11-enoyl-sn-glycerol 3-phosphate => 2-octadec-11-enoyl-sn-glycerol 3-phosphate + Octadecenoate (n-C18:1) | periplasm | - | WP_085069481.1 | -
PLIPA2A181pp: Phospholipase A2 (phosphatidate, n-C18:1) (periplasm) | H2O + 1,2-dioctadec-11-enoyl-sn-glycerol 3-phosphate => 1-octadec-11-enoyl-sn-glycerol 3-phosphate + H+ + Octadecenoate (n-C18:1) | periplasm | - | WP_085069481.1 | -
LPLIPAL1A181pp: Lysophospholipase L1 (2-acylglycerophosphotidate, n-C18:1) (periplasm) | 1-octadec-11-enoyl-sn-glycerol 3-phosphate + H2O => Glycerol 3-phosphate + H+ + Octadecenoate (n-C18:1) | periplasm | - | WP_085072208.1 | -
PLIPA1G181pp: Phospholipase A1 (phosphatidylglycerol, n-C18:1) (periplasm) | H2O + Phosphatidylglycerol (dioctadec-11-enoyl, n-C18:1) => 2-Acyl-sn-glycero-3-phosphoglycerol (n-C18:1) + H+ + Octadecenoate (n-C18:1) | periplasm | - | WP_085069481.1 | -
PLIPA2G181pp: Phospholipase A2 (phosphatidylglycerol, n-C18:1) (periplasm) | H2O + Phosphatidylglycerol (dioctadec-11-enoyl, n-C18:1) => 1-Acyl-sn-glycero-3-phosphoglycerol (n-C18:1) + H+ + Octadecenoate (n-C18:1) | periplasm | - | WP_085069481.1 | -
LPLIPAL1G181pp: Lysophospholipase L1 (2-acylglycerophosphoglycerol, n-C18:1) (periplasm) | 1-Acyl-sn-glycero-3-phosphoglycerol (n-C18:1) + H2O => Glycerophosphoglycerol + H+ + Octadecenoate (n-C18:1) | periplasm | - | WP_085072208.1 | -
PGPP140pp: Phosphatidylglycerol phosphate phosphatase (periplasm, n-C14:0) | H2O + Phosphatidylglycerophosphate (ditetradecanoyl, n-C14:0) => Phosphatidylglycerol (ditetradecanoyl, n-C14:0) + Phosphate | periplasm | - | WP_085067730.1 or WP_085071609.1 | -
PGPP141pp: Phosphatidylglycerol phosphate phosphatase (periplasm, n-C14:1) | H2O + Phosphatidylglycerophosphate (ditetradec-7-enoyl, n-C14:1) => Phosphatidylglycerol (ditetradec-7-enoyl, n-C14:1) + Phosphate | periplasm | - | WP_085067730.1 or WP_085071609.1 | -
PGPP160pp: Phosphatidylglycerol phosphate phosphatase (periplasm, n-C16:0) | H2O + Phosphatidylglycerophosphate (dihexadecanoyl, n-C16:0) => Phosphatidylglycerol (dihexadecanoyl, n-C16:0) + Phosphate | periplasm | 3.1.3.27 | WP_085067730.1 or WP_085071609.1 | -
PGPP161pp: Phosphatidylglycerol phosphate phosphatase (periplasm, n-C16:1) | H2O + Phosphatidylglycerophosphate (dihexadec-9-enoyl, n-C16:1) => Phosphatidylglycerol (dihexadec-9-enoyl, n-C16:1) + Phosphate | periplasm | 3.1.3.27 | WP_085067730.1 or WP_085071609.1 | -
PGPP180pp: Phosphatidylglycerol phosphate phosphatase (periplasm, n-C18:0) | H2O + Phosphatidylglycerophosphate (dioctadecanoyl, n-C18:0) => Phosphatidylglycerol (dioctadecanoyl, n-C18:0) + Phosphate | periplasm | 3.1.3.27 | WP_085067730.1 or WP_085071609.1 | -
PGPP181pp: Phosphatidylglycerol phosphate phosphatase (periplasm, n-C18:1) | H2O + Phosphatidylglycerophosphate (dioctadec-11-enoyl, n-C18:1) => Phosphatidylglycerol (dioctadec-11-enoyl, n-C18:1) + Phosphate | periplasm | 3.1.3.27 | WP_085067730.1 or WP_085071609.1 | -
PLIPA1E120pp: Phospholipase A1 (phosphatidylethanolamine, n-C12:0) (periplasm) | H2O + Phosphatidylethanolamine (didodecanoyl, n-C12:0) => 2-Acyl-sn-glycero-3-phosphoethanolamine (n-C12:0) + Dodecanoate (n-C12:0) + H+ | periplasm | - | WP_085069481.1 | -
PLIPA1E140pp: Phospholipase A1 (phosphatidylethanolamine, n-C14:0) (periplasm) | H2O + Phosphatidylethanolamine (ditetradecanoyl, n-C14:0) => 2-Acyl-sn-glycero-3-phosphoethanolamine (n-C14:0) + H+ + Tetradecanoate (n-C14:0) | periplasm | - | WP_085069481.1 | -
PLIPA1E141pp: Phospholipase A1 (phosphatidylethanolamine, n-C14:1) (periplasm) | H2O + Phosphatidylethanolamine (ditetradec-7-enoyl, n-C14:1) => 2-Acyl-sn-glycero-3-phosphoethanolamine (n-C14:1) + H+ + Tetradecenoate (n-C14:1) | periplasm | - | WP_085069481.1 | -
PLIPA1E160pp: Phospholipase A1 (phosphatidylethanolamine, n-C16:0) (periplasm) | H2O + Phosphatidylethanolamine (dihexadecanoyl, n-C16:0) => 2-Acyl-sn-glycero-3-phosphoethanolamine (n-C16:0) + H+ + Hexadecanoate (n-C16:0) | periplasm | 3.1.1.32 | WP_085069481.1 | -
PLIPA1E161pp: Phospholipase A1 (phosphatidylethanolamine, n-C16:1) (periplasm) | H2O + Phosphatidylethanolamine (dihexadec-9enoyl, n-C16:1) => 2-Acyl-sn-glycero-3-phosphoethanolamine (n-C16:1) + H+ + Hexadecenoate (n-C16:1) | periplasm | - | WP_085069481.1 | -
PLIPA1E180pp: Phospholipase A1 (phosphatidylethanolamine, n-C18:0) (periplasm) | H2O + Phosphatidylethanolamine (dioctadecanoyl, n-C18:0) => 2-Acyl-sn-glycero-3-phosphoethanolamine (n-C18:0) + H+ + Octadecanoate (n-C18:0) | periplasm | 3.1.1.32 | WP_085069481.1 | -
PLIPA1E181pp: Phospholipase A1 (phosphatidylethanolamine, n-C18:1) (periplasm) | H2O + Phosphatidylethanolamine (dioctadec-11-enoyl, n-C18:1) => 2-Acyl-sn-glycero-3-phosphoethanolamine (n-C18:1) + H+ + Octadecenoate (n-C18:1) | periplasm | - | WP_085069481.1 | -
PLIPA2E120pp: Phospholipase A2 (phosphatidylethanolamine, n-C12:0) (periplasm) | H2O + Phosphatidylethanolamine (didodecanoyl, n-C12:0) => 1-Acyl-sn-glycero-3-phosphoethanolamine (n-C12:0) + Dodecanoate (n-C12:0) + H+ | periplasm | - | WP_085069481.1 | -
LPLIPAL1E120pp: Lysophospholipase L1 (2-acylglycerophosphoethanolamine, n-C12:0) (periplasm) | 1-Acyl-sn-glycero-3-phosphoethanolamine (n-C12:0) + H2O => Dodecanoate (n-C12:0) + Sn-Glycero-3-phosphoethanolamine + H+ | periplasm | - | WP_085072208.1 | -
GPDDA2pp: Glycerophosphodiester phosphodiesterase (Glycerophosphoethanolamine) | Sn-Glycero-3-phosphoethanolamine + H2O => Ethanolamine + Glycerol 3-phosphate + H+ | periplasm | 3.1.4.46 | WP_085069493.1 | -
PLIPA2E140pp: Phospholipase A2 (phosphatidylethanolamine, n-C14:0) (periplasm) | H2O + Phosphatidylethanolamine (ditetradecanoyl, n-C14:0) => 1-Acyl-sn-glycero-3-phosphoethanolamine (n-C14:0) + H+ + Tetradecanoate (n-C14:0) | periplasm | - | WP_085069481.1 | -
LPLIPAL1E140pp: Lysophospholipase L1 (2-acylglycerophosphoethanolamine, n-C14:0) (periplasm) | 1-Acyl-sn-glycero-3-phosphoethanolamine (n-C14:0) + H2O => Sn-Glycero-3-phosphoethanolamine + H+ + Tetradecanoate (n-C14:0) | periplasm | - | WP_085072208.1 | -
PLIPA2E141pp: Phospholipase A2 (phosphatidylethanolamine, n-C14:1) (periplasm) | H2O + Phosphatidylethanolamine (ditetradec-7-enoyl, n-C14:1) => 1-Acyl-sn-glycero-3-phosphoethanolamine (n-C14:1) + H+ + Tetradecenoate (n-C14:1) | periplasm | - | WP_085069481.1 | -
LPLIPAL1E141pp: Lysophospholipase L1 (2-acylglycerophosphoethanolamine, n-C14:1) (periplasm) | 1-Acyl-sn-glycero-3-phosphoethanolamine (n-C14:1) + H2O => Sn-Glycero-3-phosphoethanolamine + H+ + Tetradecenoate (n-C14:1) | periplasm | - | WP_085072208.1 | -
PLIPA2E160pp: Phospholipase A2 (phosphatidylethanolamine, n-C16:0) (periplasm) | H2O + Phosphatidylethanolamine (dihexadecanoyl, n-C16:0) => 1-Acyl-sn-glycero-3-phosphoethanolamine (n-C16:0) + H+ + Hexadecanoate (n-C16:0) | periplasm | - | WP_085069481.1 | -
LPLIPAL1E160pp: Lysophospholipase L1 (2-acylglycerophosphoethanolamine, n-C16:0) (periplasm) | 1-Acyl-sn-glycero-3-phosphoethanolamine (n-C16:0) + H2O => Sn-Glycero-3-phosphoethanolamine + H+ + Hexadecanoate (n-C16:0) | periplasm | - | WP_085072208.1 | -
PLIPA2E161pp: Phospholipase A2 (phosphatidylethanolamine, n-C16:1) (periplasm) | H2O + Phosphatidylethanolamine (dihexadec-9enoyl, n-C16:1) => 1-Acyl-sn-glycero-3-phosphoethanolamine (n-C16:1) + H+ + Hexadecenoate (n-C16:1) | periplasm | - | WP_085069481.1 | -
LPLIPAL1E161pp: Lysophospholipase L1 (2-acylglycerophosphoethanolamine, n-C16:1) (periplasm) | 1-Acyl-sn-glycero-3-phosphoethanolamine (n-C16:1) + H2O => Sn-Glycero-3-phosphoethanolamine + H+ + Hexadecenoate (n-C16:1) | periplasm | - | WP_085072208.1 | -
PLIPA2E180pp: Phospholipase A2 (phosphatidylethanolamine, n-C18:0) (periplasm) | H2O + Phosphatidylethanolamine (dioctadecanoyl, n-C18:0) => 1-Acyl-sn-glycero-3-phosphoethanolamine (n-C18:0) + H+ + Octadecanoate (n-C18:0) | periplasm | - | WP_085069481.1 | -
LPLIPAL1E180pp: Lysophospholipase L1 (2-acylglycerophosphoethanolamine, n-C18:0) (periplasm) | 1-Acyl-sn-glycero-3-phosphoethanolamine (n-C18:0) + H2O => Sn-Glycero-3-phosphoethanolamine + H+ + Octadecanoate (n-C18:0) | periplasm | - | WP_085072208.1 | -
PLIPA2E181pp: Phospholipase A2 (phosphatidylethanolamine, n-C18:1) (periplasm) | H2O + Phosphatidylethanolamine (dioctadec-11-enoyl, n-C18:1) => 1-Acyl-sn-glycero-3-phosphoethanolamine (n-C18:1) + H+ + Octadecenoate (n-C18:1) | periplasm | - | WP_085069481.1 | -
LPLIPAL1E181pp: Lysophospholipase L1 (2-acylglycerophosphoethanolamine, n-C18:1) (periplasm) | 1-Acyl-sn-glycero-3-phosphoethanolamine (n-C18:1) + H2O => Sn-Glycero-3-phosphoethanolamine + H+ + Octadecenoate (n-C18:1) | periplasm | - | WP_085072208.1 | -